L-arginine biosynthesis in Periconia macrospinosa

Class: Amino-acid biosynthesis. Proteins placed by automatic annotation (unreviewed entries).

Sub-pathway: L-arginine from L-ornithine and carbamoyl phosphate
Step 3 of 3: argininosuccinate lyase (EC 4.3.2.1). Genes: DM02DRAFT_656575 (A0A2V1DMA3)
  2-(N(omega)-L-arginino)succinate = fumarate + L-arginine [RHEA:24020]

Sub-pathway: N(2)-acetyl-L-ornithine from L-glutamate
Step 1 of 4: amino-acid N-acetyltransferase (EC 2.3.1.1). Genes: DM02DRAFT_716205 (A0A2V1E2Y5)
  L-glutamate + acetyl-CoA = N-acetyl-L-glutamate + CoA + H(+) [RHEA:24292]
Step 1 of 4: amino-acid N-acetyltransferase (EC 2.3.1.1); glutamate N-acetyltransferase (EC 2.3.1.35). Genes: DM02DRAFT_612494 (A0A2V1E101)
  L-glutamate + acetyl-CoA = N-acetyl-L-glutamate + CoA + H(+) [RHEA:24292]
  N(2)-acetyl-L-ornithine + L-glutamate = N-acetyl-L-glutamate + L-ornithine [RHEA:15349]
Step 2 of 4: acetylglutamate kinase (EC 2.7.2.8). Genes: DM02DRAFT_204888 (A0A2V1D7K0)
  N-acetyl-L-glutamate + ATP = N-acetyl-L-glutamyl 5-phosphate + ADP [RHEA:14629]

Not placed at a step:
Other members. Genes: DM02DRAFT_614079 (A0A2V1DRC8), DM02DRAFT_357534 (A0A2V1EA68)
